Polypeptide chain elongation in Planomicrobium soli

Class: Protein biosynthesis. Proteins placed by automatic annotation (unreviewed entries).

Other members. Genes: efp (B0H99_103271, A0A2P8H4J7)
